Limimaricola sp. AA108-03

Carbohydrate-active enzymes of this genome, by CAZy family (locus or protein name [GenBank protein]).
Taxonomy ID: 3425945
Lineage: cellular organisms; Bacteria; Pseudomonadati; Pseudomonadota; Alphaproteobacteria; Rhodobacterales; Paracoccaceae; Limimaricola; unclassified Limimaricola
Glycoside Hydrolases (GH) in 42 proteins; GlycosylTransferases (GT) in 51 proteins; Polysaccharide Lyases (PL) in 5 proteins; Carbohydrate Esterases (CE) in 4 proteins; Carbohydrate-Binding Modules (CBM) in 9 proteins

GH1 (1): ACRAQ3_06790 [XUV93666.1]
GH3 (1): ACRAQ3_08395 [XUV91012.1]
GH13 (8): ACRAQ3_04565 [XUV93237.1]; ACRAQ3_06815 [XUV93671.1]; ACRAQ3_09240 (TreS) [XUV91168.1]; ACRAQ3_08515 [XUV91036.1]; ACRAQ3_01435 (TreY) [XUV92639.1]; ACRAQ3_01430 (TreZ) [XUV92638.1]; ACRAQ3_09235 [XUV93909.1]; ACRAQ3_13390 [XUV91943.1]
GH15 (1): ACRAQ3_02930 [XUV92928.1]
GH23 (7): ACRAQ3_14180 [XUV92090.1]; ACRAQ3_16395 [XUV94229.1]; ACRAQ3_14335 [XUV92118.1]; ACRAQ3_07120 [XUV93731.1]; ACRAQ3_04745 [XUV93273.1]; ACRAQ3_16420 [XUV94232.1]; ACRAQ3_08215 [XUV90978.1]
GH32 (1): ACRAQ3_17015 [XUV94067.1]
GH36 (1): ACRAQ3_20020 [XUV94728.1]
GH39 (1): ACRAQ3_17915 [XUV94321.1]
GH42 (1): ACRAQ3_20025 [XUV94729.1]
GH43+CBM91 (1): ACRAQ3_12075 [XUV91699.1]
GH63 (1): ACRAQ3_02700 [XUV92884.1]
GH77 (1): ACRAQ3_09250 (MalQ) [XUV91170.1]
GH91 (1): ACRAQ3_17020 [XUV94068.1]
GH102 (1): ACRAQ3_15320 (MltA) [XUV92305.1]
GH103 (4): ACRAQ3_00175 [XUV93950.1]; ACRAQ3_14240 [XUV92100.1]; ACRAQ3_03575 [XUV93052.1]; ACRAQ3_04920 [XUV93308.1]
GH108 (1): ACRAQ3_10270 [XUV91367.1]
GH186 (1): ACRAQ3_10770 [XUV91460.1]
GH188 (1): ACRAQ3_13020 [XUV91870.1]
GHnc (5): ACRAQ3_15515 [XUV92344.1]; ACRAQ3_09340 [XUV91186.1]; ACRAQ3_08630 [XUV91058.1]; ACRAQ3_00795 [XUV92521.1]; ACRAQ3_19115 [XUV94481.1]
GT2 (14): ACRAQ3_20510 [XUV94862.1]; ACRAQ3_20540 [XUV94868.1]; ACRAQ3_13925 [XUV92046.1]; ACRAQ3_19575 [XUV94776.1]; ACRAQ3_04400 [XUV93207.1]; ACRAQ3_17625 [XUV94384.1]; ACRAQ3_20205 [XUV94875.1]; ACRAQ3_07360 [XUV93778.1]; ACRAQ3_10780 (MdoH) [XUV91462.1]; ACRAQ3_13940 [XUV92049.1]; ACRAQ3_14920 [XUV92228.1]; ACRAQ3_20235 [XUV94881.1]; ACRAQ3_13900 [XUV92041.1]; ACRAQ3_20535 [XUV94867.1]
GT2+GT2 (1): ACRAQ3_20520 [XUV94864.1]
GT4 (13): ACRAQ3_17960 [XUV94330.1]; ACRAQ3_19710 [XUV94803.1]; ACRAQ3_17850 [XUV94309.1]; ACRAQ3_01260 [XUV92610.1]; ACRAQ3_17845 [XUV94308.1]; ACRAQ3_13895 [XUV92040.1]; ACRAQ3_17795 [XUV94298.1]; ACRAQ3_17800 [XUV94299.1]; ACRAQ3_17835 [XUV94306.1]; ACRAQ3_01275 [XUV92613.1]; ACRAQ3_17900 [XUV94318.1]; ACRAQ3_17975 [XUV94333.1]; ACRAQ3_14910 [XUV92226.1]
GT5 (1): ACRAQ3_05825 (GlgA) [XUV93483.1]
GT8 (2): ACRAQ3_15175 [XUV92278.1]; ACRAQ3_02970 [XUV92936.1]
GT14 (2): ACRAQ3_14900 [XUV92224.1]; ACRAQ3_01600 [XUV92670.1]
GT19 (1): ACRAQ3_07220 (LpxB) [XUV93751.1]
GT20 (1): ACRAQ3_05865 [XUV93491.1]
GT26 (1): ACRAQ3_13880 [XUV92037.1]
GT28 (1): ACRAQ3_05170 [XUV93355.1]
GT30 (2): ACRAQ3_14590 [XUV93943.1]; ACRAQ3_05425 [XUV93404.1]
GT51 (4): ACRAQ3_14385 [XUV92128.1]; ACRAQ3_10465 [XUV91406.1]; ACRAQ3_14825 (MtgA) [XUV92210.1]; ACRAQ3_08425 [XUV91018.1]
GT107+GT107 (1): ACRAQ3_03755 [XUV93086.1]
GT119 (2): ACRAQ3_05165 [XUV93354.1]; ACRAQ3_11705 (RodA) [XUV91638.1]
GTnc (5): ACRAQ3_00045 [XUV92379.1]; ACRAQ3_01270 [XUV92612.1]; ACRAQ3_17940 [XUV94326.1]; ACRAQ3_20525 [XUV94865.1]; ACRAQ3_01265 [XUV92611.1]
PL1 (1): ACRAQ3_17875 [XUV94314.1]
PL1+CBM35 (2): ACRAQ3_17890 [XUV94316.1]; ACRAQ3_17790 [XUV94297.1]
PL15 (1): ACRAQ3_18620 [XUV94655.1]
CE4 (1): ACRAQ3_19965 (PuuE) [XUV94717.1]
CE9 (2): ACRAQ3_16940 (NagA) [XUV94052.1]; ACRAQ3_08840 [XUV91099.1]
CE11 (1): ACRAQ3_05210 (LpxC) [XUV93361.1]
CBM32+PL7 (1): ACRAQ3_18640 [XUV94659.1]
CBM48+GH13 (3): ACRAQ3_09245 (GlgB) [XUV91169.1]; ACRAQ3_01440 (GlgX) [XUV92640.1]; ACRAQ3_05820 (GlgX) [XUV93482.1]
CBM50+CBM50 (1): ACRAQ3_05660 [XUV93450.1]
CBMnc (1): ACRAQ3_20330 [XUV94893.1]